CTP biosynthesis via salvage pathway in Clostridium senegalense

Class: Pyrimidine metabolism. Proteins placed by automatic annotation (unreviewed entries).

Sub-pathway: CTP from cytidine
Step 1 of 3: uridine/cytidine kinase (EC 2.7.1.48). Genes: udk (G3M99_02990, A0A6M0GZ27)
  uridine + ATP = UMP + ADP + H(+) [RHEA:16825]
  cytidine + ATP = CMP + ADP + H(+) [RHEA:24674]
